One subsystem of model_VN_M9_vio-o2 (27410/group-assignment-2021-group_1_vibrio_natriegens_2021), a genome-scale metabolic model of Vibrio natriegens NBRC 15636 = ATCC 14048 = DSM 759: 4 reactions and 2 genes.
The model file names no subsystems; reactions are grouped by the subsystem or pathway that their identifiers have in BiGG, VMH, KEGG or MetaCyc, so a group may be only a fragment of its pathway.

1. Cyanate transport via proton symport
   Cyanate [extracellular space] + H+ [extracellular space] => Cyanate [cytosol] + H+ [cytosol]
   Genes: WP_161624427.1

2. 3-hydroxycinnamic acid transport via proton symport, reversible
   3-hydroxycinnamic acid [extracellular space] + H+ [extracellular space] <=> 3-hydroxycinnamic acid [cytosol] + H+ [cytosol]

3. 3-(3-hydroxyphenyl)propionate transport via proton symport, reversible
   3-(3-hydroxy-phenyl)propionate [extracellular space] + H+ [extracellular space] <=> 3-(3-hydroxy-phenyl)propionate [cytosol] + H+ [cytosol]

4. 3-phenylpropionate transport via proton symport, reversible
   H+ [extracellular space] + Phenylpropanoate [extracellular space] <=> H+ [cytosol] + Phenylpropanoate [cytosol]
   Genes: WP_020336221.1

Genes: WP_161624427.1, WP_020336221.1

Subsystem: Putative Transporters